Protoheme biosynthesis in Calidifontibacillus erzurumensis

Class: Porphyrin-containing compound metabolism. Proteins placed by automatic annotation (unreviewed entries).

Member: coproporphyrinogen III oxidase (coproporphyrin-forming) (EC 1.3.3.15). Genes: hemY (HR057_09625, A0A8J8GGR0)
  coproporphyrinogen III + 3 O2 = coproporphyrin III + 3 H2O2 [RHEA:43436]
Member: coproporphyrin ferrochelatase (EC 4.99.1.9). Genes: hemH (HR057_09620, A0A8J8GDS4)
  Fe-coproporphyrin III + 2 H(+) = coproporphyrin III + Fe(2+) [RHEA:49572]
